A KEGG organism pathway
Organism: Ectopseudomonas oleovorans (Prokaryotes > Bacteria > other Gammaproteobacteria > Ectopseudomonas)
Derived from the reference map by orthology, which does not show that the pathway is active here.

Reaction sequence 1 (genes listed for only part of it)
(1) L-Leucine <=> 4-Methyl-2-oxopentanoate. L-Leucine + 2-Oxoglutarate <=> 4-Methyl-2-oxopentanoate + L-Glutamate (R01090, EC 2.6.1.42). Catalysed by branched-chain amino acid aminotransferase: ilvE (BN5_0467).
(2) 4-Methyl-2-oxopentanoate + Enzyme N6-(lipoyl)lysine => [Dihydrolipoyllysine-residue (2-methylpropanoyl)transferase] S-(3-methylbutanoyl)dihydrolipoyllysine. Reaction R07601 then R07602. No gene is listed for this step.
(3) [Dihydrolipoyllysine-residue (2-methylpropanoyl)transferase] S-(3-methylbutanoyl)dihydrolipoyllysine => 3-Methylbutanoyl-CoA + Enzyme N6-(dihydrolipoyl)lysine. Reaction R04097. No gene is listed for this step.
(4) Enzyme N6-(dihydrolipoyl)lysine => Enzyme N6-(lipoyl)lysine. Enzyme N6-(dihydrolipoyl)lysine + NAD+ <=> Enzyme N6-(lipoyl)lysine + NADH + H+ (R07618, EC 1.8.1.4). Catalysed by dihydrolipoyl dehydrogenase: lpdA (BN5_2175).
(5) From the product of step 3: 3-Methylbutanoyl-CoA => 3-Methylcrotonyl-CoA. 3-Methylbutanoyl-CoA + FAD <=> 3-Methylcrotonyl-CoA + FADH2 (R04095, EC 1.3.8.4, 1.3.8.7). Catalysed by acyl-CoA dehydrogenase: BN5_1826, BN5_2498, acdC (BN5_1314); isovaleryl-CoA dehydrogenase: ivd (BN5_2265).
(6) 3-Methylcrotonyl-CoA => 3-Methylglutaconyl-CoA. ATP + 3-Methylcrotonyl-CoA + HCO3- <=> ADP + Orthophosphate + 3-Methylglutaconyl-CoA (R04138, EC 6.4.1.4). Catalysed by 3-methylcrotonyl-CoA carboxylase alpha subunit: BN5_2268; 3-methylcrotonyl-CoA carboxylase beta subunit: BN5_2266.
(7) 3-Methylglutaconyl-CoA <=> (S)-3-Hydroxy-3-methylglutaryl-CoA. (S)-3-Hydroxy-3-methylglutaryl-CoA <=> 3-Methylglutaconyl-CoA + H2O (R02085, EC 4.2.1.18). Catalysed by methylglutaconyl-CoA hydratase: paaG5 (BN5_2267).
(8) (S)-3-Hydroxy-3-methylglutaryl-CoA => Acetoacetate. (S)-3-Hydroxy-3-methylglutaryl-CoA <=> Acetyl-CoA + Acetoacetate (R01360, EC 4.1.3.4). Catalysed by hydroxymethylglutaryl-CoA lyase: mvaB (BN5_1319), hmgL (BN5_2269).

Further reactions
Propanoyl-CoA => (S)-Methylmalonyl-CoA. ATP + Propanoyl-CoA + HCO3- <=> ADP + Orthophosphate + (S)-Methylmalonyl-CoA (R01859, EC 6.4.1.3). Catalysed by acetyl-CoA/propionyl-CoA/long-chain acyl-CoA carboxylase, biotin carboxylase, biotin carboxyl carrier protein: accC3 (BN5_3751).
L-Leucine <=> 4-Methyl-2-oxopentanoate. L-Leucine + H2O + NAD+ <=> 4-Methyl-2-oxopentanoate + Ammonia + NADH + H+ (R01088, EC 1.4.1.9). Catalysed by leucine dehydrogenase: ldh (BN5_1212).
(S)-2-Methylbutanoyl-CoA => 2-Methylbut-2-enoyl-CoA. (S)-2-Methylbutanoyl-CoA + Acceptor <=> 2-Methylbut-2-enoyl-CoA + Reduced acceptor (R03172, EC 1.3.8.7). Catalysed by acyl-CoA dehydrogenase: BN5_1826, BN5_2498, acdC.
2-Methylbut-2-enoyl-CoA => (2S,3S)-3-Hydroxy-2-methylbutanoyl-CoA. (2S,3S)-3-Hydroxy-2-methylbutanoyl-CoA <=> 2-Methylbut-2-enoyl-CoA + H2O (R04204, EC 4.2.1.17). Catalysed by 3-hydroxyacyl-CoA dehydrogenase / enoyl-CoA hydratase / 3-hydroxybutyryl-CoA epimerase: BN5_2237; 3-hydroxyacyl-CoA dehydrogenase / enoyl-CoA hydratase / 3-hydroxybutyryl-CoA epimerase / enoyl-CoA isomerase: fadB (BN5_1379).
(2S,3S)-3-Hydroxy-2-methylbutanoyl-CoA <=> 2-Methylacetoacetyl-CoA. (2S,3S)-3-Hydroxy-2-methylbutanoyl-CoA + NAD+ <=> 2-Methylacetoacetyl-CoA + NADH + H+ (R04203, EC 1.1.1.35). Catalysed by 3-hydroxyacyl-CoA dehydrogenase / enoyl-CoA hydratase / 3-hydroxybutyryl-CoA epimerase: BN5_2237; 3-hydroxyacyl-CoA dehydrogenase / enoyl-CoA hydratase / 3-hydroxybutyryl-CoA epimerase / enoyl-CoA isomerase: fadB.
2-Methylacetoacetyl-CoA => Propanoyl-CoA + Acetyl-CoA. Propanoyl-CoA + Acetyl-CoA <=> CoA + 2-Methylacetoacetyl-CoA (R00927, EC 2.3.1.16). Catalysed by acetyl-CoA acyltransferase: fadA (BN5_1380).
Acetyl-CoA <=> Acetoacetyl-CoA. 2 Acetyl-CoA <=> CoA + Acetoacetyl-CoA (R00238, EC 2.3.1.16, 2.3.1.9). Catalysed by acetyl-CoA C-acetyltransferase: atoB1 (BN5_2238), atoB3 (BN5_2262), BN5_0876, phaA3 (BN5_4104), atoB5 (BN5_3309); acetyl-CoA acyltransferase: fadA.
2-Methylpropanoyl-CoA => 2-Methylprop-2-enoyl-CoA. 2-Methylpropanoyl-CoA + Acceptor <=> 2-Methylprop-2-enoyl-CoA + Reduced acceptor (R02661, EC 1.3.8.7). Catalysed by acyl-CoA dehydrogenase: BN5_1826, BN5_2498, acdC.
2-Methylprop-2-enoyl-CoA => (S)-3-Hydroxyisobutyryl-CoA. 2-Methylprop-2-enoyl-CoA + H2O <=> (S)-3-Hydroxyisobutyryl-CoA (R04224, EC 4.2.1.17). Catalysed by 3-hydroxyacyl-CoA dehydrogenase / enoyl-CoA hydratase / 3-hydroxybutyryl-CoA epimerase: BN5_2237; 3-hydroxyacyl-CoA dehydrogenase / enoyl-CoA hydratase / 3-hydroxybutyryl-CoA epimerase / enoyl-CoA isomerase: fadB.
3-Methylcrotonyl-CoA <=> 3-Hydroxyisovaleryl-CoA. 3-Hydroxyisovaleryl-CoA <=> 3-Methylcrotonyl-CoA + H2O (R04137, EC 4.2.1.17). Catalysed by 3-hydroxyacyl-CoA dehydrogenase / enoyl-CoA hydratase / 3-hydroxybutyryl-CoA epimerase: BN5_2237; 3-hydroxyacyl-CoA dehydrogenase / enoyl-CoA hydratase / 3-hydroxybutyryl-CoA epimerase / enoyl-CoA isomerase: fadB.
Acetoacetate <=> Acetoacetyl-CoA. Succinyl-CoA + Acetoacetate <=> Succinate + Acetoacetyl-CoA (R00410, EC 2.8.3.5). Catalysed by 3-oxoacid CoA-transferase subunit A: scoA (BN5_3307); 3-oxoacid CoA-transferase subunit B: scoB (BN5_3308).
Acetoacetate => Acetoacetyl-CoA. ATP + Acetoacetate + CoA <=> AMP + Diphosphate + Acetoacetyl-CoA (R01357, EC 6.2.1.16). Catalysed by acetoacetyl-CoA synthetase: BN5_2270.
L-Valine <=> 3-Methyl-2-oxobutanoic acid. L-Valine + 2-Oxoglutarate <=> 3-Methyl-2-oxobutanoic acid + L-Glutamate (R01214, EC 2.6.1.42). Catalysed by branched-chain amino acid aminotransferase: ilvE.
L-Valine <=> 3-Methyl-2-oxobutanoic acid. L-Valine + H2O + NAD+ <=> 3-Methyl-2-oxobutanoic acid + Ammonia + NADH + H+ (R01434, EC 1.4.1.9). Catalysed by leucine dehydrogenase: ldh.
2-Methyl-3-oxopropanoate => Propanoyl-CoA. 2-Methyl-3-oxopropanoate + CoA + NAD+ <=> Propanoyl-CoA + CO2 + NADH + H+ (R00922, EC 1.2.1.27). Catalysed by malonate-semialdehyde dehydrogenase (acetylating) / methylmalonate-semialdehyde dehydrogenase: mmsA3 (BN5_2996), mmsA1 (BN5_0843).
L-Isoleucine <=> (S)-3-Methyl-2-oxopentanoic acid. L-Isoleucine + 2-Oxoglutarate <=> (S)-3-Methyl-2-oxopentanoic acid + L-Glutamate (R02199, EC 2.6.1.42). Catalysed by branched-chain amino acid aminotransferase: ilvE.
L-3-Aminoisobutanoate <=> (S)-Methylmalonate semialdehyde. L-Alanine + (S)-Methylmalonate semialdehyde <=> Pyruvate + L-3-Aminoisobutanoate (R04187, EC 2.6.1.18). Catalysed by beta-alanine--pyruvate transaminase: BN5_0842.

The pathway described above: Valine, leucine and isoleucine degradation - Ectopseudomonas oleovorans
KEGG pathway ppse00280
Class: Metabolism > Amino acid metabolism
